Pathway: Sphingolipid metabolism - Streptomyces koyangensis
KEGG pathway sky00600
Organism: Streptomyces koyangensis (Prokaryotes > Bacteria > Actinomycetota > Streptomyces)
Genes are placed on KEGG's reference pathway by orthology. The organism may not use every step.
Class: Metabolism > Lipid metabolism

Reactions
- Sphingosine 1-phosphate => Ethanolamine phosphate. Sphingosine 1-phosphate <=> Ethanolamine phosphate + Hexadecenal (R06516, EC 4.1.2.27). Catalysed by sphinganine-1-phosphate aldolase: D0C37_23270.
- Sphinganine 1-phosphate => Ethanolamine phosphate. Sphinganine 1-phosphate <=> Ethanolamine phosphate + Hexadecanal (R02464, EC 4.1.2.27). Catalysed by sphinganine-1-phosphate aldolase: D0C37_23270.
- Gangliotriaosylceramide-II3 sulfate => Lactosylceramide sulfate. Gangliotriaosylceramide-II3 sulfate + H2O <=> Lactosylceramide sulfate + N-Acetyl-D-galactosamine (R12963, EC 3.2.1.52). Catalysed by hexosaminidase: D0C37_10920, D0C37_21360.
- GM4 => Galactosylceramide. Galactosylceramide + N-Acetylneuraminate <=> GM4 + H2O (R04018, EC 3.2.1.18). Catalysed by sialidase-1: D0C37_30975.
- Globoside => alpha-D-Galactosyl-(1->4)-beta-D-galactosyl-(1->4)-beta-D-glucosyl-(1<->1)-ceramide. alpha-D-Galactosyl-(1->4)-beta-D-galactosyl-(1->4)-beta-D-glucosyl-(1<->1)-ceramide + N-Acetyl-D-galactosamine <=> Globoside + H2O (R04184, EC 3.2.1.52). Catalysed by hexosaminidase: D0C37_10920, D0C37_21360.
- N-Acetyl-D-galactosaminyl-(N-acetylneuraminyl)-D-galactosyl-D-glucosylceramide => GM3. N-Acetyl-D-galactosaminyl-(N-acetylneuraminyl)-D-galactosyl-D-glucosylceramide + H2O <=> GM3 + N-Acetyl-D-galactosamine (R04586, EC 3.2.1.52). Catalysed by hexosaminidase: D0C37_10920, D0C37_21360.
- GM3 => Lactosylceramide. Lactosylceramide + N-Acetylneuraminate <=> GM3 + H2O (R03491, EC 3.2.1.18). Catalysed by sialidase-1: D0C37_30975.
- GA2 => Lactosylceramide. GA2 + H2O <=> Lactosylceramide + N-Acetyl-D-galactosamine (R03492, EC 3.2.1.52). Catalysed by hexosaminidase: D0C37_10920, D0C37_21360.
